# Vesicle trafficking > exocytic trafficking > secretory vesicle trafficking > ECHIDNA-YIP trafficking complex > component YIP5

Organism: Durio zibethinus
Source: MapMan bin assignment (PLAZA 5.0)

Genes assigned to this bin (2):
- Duzib106G1630
- Duzib177G0896

Identifier: 22.5.3.2.3
Parent bin: Vesicle trafficking > exocytic trafficking > secretory vesicle trafficking > ECHIDNA-YIP trafficking complex
